Betaine biosynthesis via choline pathway in Caenispirillum bisanense

Class: Amine and polyamine biosynthesis. Proteins placed by automatic annotation (unreviewed entries).

Sub-pathway: betaine aldehyde from choline (cytochrome c reductase route)
Step 1 of 1: choline dehydrogenase (EC 1.1.99.1). Genes: SAMN05421508_10276 (A0A286G943)
  choline + A = betaine aldehyde + AH2 [RHEA:17433]

Sub-pathway: betaine from betaine aldehyde
Step 1 of 1: betaine-aldehyde dehydrogenase (EC 1.2.1.8). Genes: betB (SAMN05421508_10277, A0A286G9E2)
  betaine aldehyde + NAD(+) + H2O = glycine betaine + NADH + 2 H(+) [RHEA:15305]

Not placed at a step:
Other members. Genes: betI (SAMN05421508_10278, A0A286G894)
